Carotenoid biosynthesis - Paraburkholderia terrae
KEGG pathway pter00906
Organism: Paraburkholderia terrae (Prokaryotes > Bacteria > Betaproteobacteria > Paraburkholderia)
The steps and any description are KEGG's general ones. This genome's genes are matched to them by orthology.
Class: Metabolism > Metabolism of terpenoids and polyketides

[Reactions]
Geranylgeranyl diphosphate => Prephytoene diphosphate. 2 Geranylgeranyl diphosphate <=> Diphosphate + Prephytoene diphosphate (R02065, EC 2.5.1.32). Catalysed by 15-cis-phytoene synthase: C2L65_08290.
Prephytoene diphosphate => 15-cis-Phytoene. Prephytoene diphosphate <=> Diphosphate + 15-cis-Phytoene (R04218, EC 2.5.1.32). Catalysed by 15-cis-phytoene synthase: C2L65_08290.
Prephytoene diphosphate => 15-cis-Phytoene. Prephytoene diphosphate <=> all-trans-Phytoene + Diphosphate (R07270, EC 2.5.1.32). Catalysed by 15-cis-phytoene synthase: C2L65_08290.

[Compounds on the reference map, across all species]
Geranylgeranyl diphosphate; trans,trans-Farnesyl diphosphate; beta-Carotene; Prephytoene diphosphate; Presqualene diphosphate; all-trans-Phytoene; all-trans-Phytofluene; 15-cis-Phytoene; all-trans-zeta-Carotene; all-trans-Neurosporene; Lycopene; alpha-Carotene; beta-Zeacarotene; gamma-Carotene; Abscisate; Zeaxanthin; Antheraxanthin; Astaxanthin; Canthaxanthin; Capsanthin; Capsorubin; delta-Carotene; Zeinoxanthin; beta-Cryptoxanthin; Echinenone; Lutein; Neoxanthin; Neurosporaxanthin; Torulene; Violaxanthin; Strigol; Phaseic acid; 9'-cis-Neoxanthin; 9-cis-Violaxanthin; Xanthoxin; Xanthoxic acid; Abscisic aldehyde; Abscisic alcohol; 8'-Hydroxyabscisate; 9,9'-dicis-zeta-Carotene; 7,9,7',9'-tetracis-Lycopene; 1'-Hydroxy-gamma-carotene; 1'-Hydroxytorulene; 1'-Hydroxy-gamma-carotene glucoside; 1'-Hydroxy-gamma-carotene glucoside ester; 3,4-Dehydrolycopene; 3,4-Dehydrorhodopin; Anhydrorhodovibrin; Rhodovibrin; Hydroxyspirilloxanthin; Spirilloxanthin; 2-Ketospirilloxanthin; 2,2'-Diketospirilloxanthin; 3,4-Dihydroanhydrorhodovibrin; 3',4'-Dihydrorhodovibrin; 3,4,3',4'-Tetrahydrospirilloxanthin; Chloroxanthin; 3,4-Dihydrospheroidene; Demethylspheroidene; Spheroidene; Hydroxyspheroidene; Spheroidenone; Hydroxyspheroidenone; Chlorobactene; Hydroxychlorobactene; Hydroxychlorobactene glucoside; Hydroxychlorobactene glucoside ester; (2'S)-Deoxymyxol 2'-(2,4-di-O-methyl-alpha-L-fucoside); (3R,2'S)-Myxol 2'-(2,4-di-O-methyl-alpha-L-fucoside); (2'S)-Deoxymyxol 2'-alpha-L-fucoside; (3R,2'S)-Myxol 2'-alpha-L-fucoside; (3S,2'S)-4-Ketomyxol 2'-alpha-L-fucoside; Isorenieratene; 3'-Hydroxyechinenone; 3-Hydroxyechinenone; Phoenicoxanthin; Adonixanthin; Zeaxanthin diglucoside; Abscisic acid glucose ester; Dihydrophaseic acid; alpha-Cryptoxanthin; Thermocryptoxanthin; Thermozeaxanthin; Thermobiszeaxanthin; 4,4'-Diapophytoene; 4,4'-Diaponeurosporene; 4,4'-Diaponeurosporenic acid; Glucosyl-4,4'-diaponeurosporenoate; Staphyloxanthin; Rhodopinal; Rhodopinal glucoside; (2S,2'S)-Oscillol; (2S,2'S)-Oscillol 2,2'-di(alpha-L-fucoside); epsilon-Carotene; R.g.-Keto I; R.g.-Keto III; Thiothece-474; Okenone; Caloxanthin; Nostoxanthin; 7,8-Dihydro-beta-carotene; beta-Isorenieratene; Astaxanthin diester; Strigolactone ABC-rings; 5-Deoxystrigol; 7,9,9'-tricis-Neurosporene; 9,15,9'-tricis-zeta-Carotene; 15,9'-dicis-Phytofluene; 1-Hydroxy-1,2-dihydrolycopene; 4,4'-Diapolycopene; 4,4'-Diapolycopenedial; 4,4'-Diaponeurosporen-4-al; 4'-Apo-beta,psi-caroten-4'-al; 9-cis-beta-Carotene; 9-cis-10'-Apo-beta-carotenal; Carlactone; 4,4'-Diapolycopene-4,4'-dioate; Dihydroisopentenyldehydrorhodopin; Isopentenyldehydrorhodopin; Dihydrobisanhydrobacterioruberin; 1'-Hydroxy-1',2'-dihydro-beta,psi-caroten-4'-one; Bisanhydrobacterioruberin; Monoanhydrobacterioruberin; Bacterioruberin; Sorgomol; (11R)-Carlactonoic acid; (11R)-Methyl carlactonoate; (11R)-Hydroxymethyl carlactonoate

[Related pathways]
Terpenoid backbone biosynthesis
